Cell wall organisation > Casparian strip formation > lignin polymerization scaffold protein (CASP)
Saccharum spontaneum, MapMan bin assignment (PLAZA 5.0)

Identifier: 21.10.3
Parent bin: Cell wall organisation > Casparian strip formation

Genes assigned to this bin (12):
Sspon.05G0000350-1A Sspon.05G0000350-2C Sspon.05G0000350-3D Sspon.05G0009910-1A Sspon.05G0009910-2D Sspon.05G0031420-1C Sspon.05G0031420-2D Sspon.06G0023740-2C Sspon.06G0023750-1B Sspon.06G0023750-2D Sspon.08G0011090-1A Sspon.08G0011090-2B
